Organism: Nocardioides iriomotensis. Proteins placed by automatic annotation (unreviewed entries).

Member: glucosamine-1-phosphate N-acetyltransferase (EC 2.3.1.157); UDP-N-acetylglucosamine diphosphorylase (EC 2.7.7.23). Genes: glmU (ETU37_05175, A0A4Q5J5N5)
  alpha-D-glucosamine 1-phosphate + acetyl-CoA = N-acetyl-alpha-D-glucosamine 1-phosphate + CoA + H(+) [RHEA:13725]
  N-acetyl-alpha-D-glucosamine 1-phosphate + UTP + H(+) = UDP-N-acetyl-alpha-D-glucosamine + diphosphate [RHEA:13509]

Pathway: LPS lipid A biosynthesis (bacterial outer membrane biogenesis) in Nocardioides iriomotensis.
